Organism: Solanum lycopersicum
Source: MapMan bin assignment (MapMan store resource 539)

Genes assigned to this bin (1):
- LOC101247759 (putative pentatricopeptide repeat-containing protein At5g08490)

MapMan bin: RNA processing > organelle machinery > RNA modification > C-to-U RNA editing > PPR-type RNA editing factor activities > RNA editing factor (SLG1)
Identifier: 16.6.2.2.4.31
Parent bin: RNA processing > organelle machinery > RNA modification > C-to-U RNA editing > PPR-type RNA editing factor activities
